Arginine and proline metabolism in Caryophanon tenue DSM 14152
Subsystem of EMBL GEMs Caryophanon tenue DSM 14152, a genome-scale metabolic model of Caryophanon tenue DSM 14152. It holds 23 reactions and 22 genes.
The model file names no subsystems; reactions are grouped by the subsystem or pathway that their identifiers have in BiGG, VMH, KEGG or MetaCyc, so a group may be only a fragment of its pathway.

1. Acetylornithine transaminase (ACOTA), EC 2.6.1.11
   N2-Acetyl-L-ornithine + 2-Oxoglutarate <-> N-Acetyl-L-glutamate 5-semialdehyde + L-Glutamate  (cytosol)
   Genes: WP_066542114.1

2. N-acetyl-g-glutamyl-phosphate reductase (AGPR), EC 1.2.1.38
   N-Acetyl-L-glutamate 5-semialdehyde + Nicotinamide adenine dinucleotide phosphate + Phosphate <-> N-Acetyl-L-glutamyl 5-phosphate + H+ + Nicotinamide adenine dinucleotide phosphate - reduced  (cytosol)
   Genes: WP_066542111.1

3. N-acetylglutamate synthase (ACGS), EC 2.3.1.1
   Acetyl-CoA + L-Glutamate -> N-Acetyl-L-glutamate + Coenzyme A + H+  (cytosol)
   Genes: WP_083998128.1

4. Acetylglutamate kinase (ACGK), EC 2.7.2.8
   N-Acetyl-L-glutamate + ATP -> N-Acetyl-L-glutamyl 5-phosphate + ADP  (cytosol)
   Genes: WP_066542113.1

5. Glutamate 5-kinase (GLU5K), EC 2.7.2.11
   ATP + L-Glutamate -> ADP + L-Glutamate 5-phosphate  (cytosol)
   Genes: WP_066548246.1

6. Glutamate-5-semialdehyde dehydrogenase (G5SD), EC 1.2.1.41
   L-Glutamate 5-phosphate + H+ + Nicotinamide adenine dinucleotide phosphate - reduced -> L-Glutamate 5-semialdehyde + Nicotinamide adenine dinucleotide phosphate + Phosphate  (cytosol)
   Genes: WP_066548247.1

7. L-glutamate 5-semialdehyde dehydratase (spontaneous) (G5SADs)
   L-Glutamate 5-semialdehyde -> 1-Pyrroline-5-carboxylate + H+ + H2O  (cytosol)
   Genes: none (spontaneous)

8. 1-pyrroline-5-carboxylate dehydrogenase (P5CD), EC 1.5.1.12
   1-Pyrroline-5-carboxylate + 2 H2O + Nicotinamide adenine dinucleotide -> L-Glutamate + H+ + Nicotinamide adenine dinucleotide - reduced  (cytosol)
   Genes: WP_066546647.1

9. Pyrroline-5-carboxylate reductase (P5CR), EC 1.5.1.2
   1-Pyrroline-5-carboxylate + 2 H+ + Nicotinamide adenine dinucleotide phosphate - reduced -> Nicotinamide adenine dinucleotide phosphate + L-Proline  (cytosol)
   Genes: WP_066542215.1 or WP_066547896.1

10. Proline dehydrogenase (PROD2), EC 1.5.99.8
   Flavin adenine dinucleotide oxidized + L-Proline -> 1-Pyrroline-5-carboxylate + Flavin adenine dinucleotide reduced + H+  (cytosol)
   Genes: WP_066546644.1

11. Pyrroline-5-carboxylate reductase(nadh) (P5CRx), EC 1.5.99.8
   1-Pyrroline-5-carboxylate + 2 H+ + Nicotinamide adenine dinucleotide - reduced -> Nicotinamide adenine dinucleotide + L-Proline  (cytosol)
   Genes: WP_066542215.1

12. Aminopeptidase (pro-gly) (AMPTASEPG)
   H2O + L-Prolinylglycine -> Glycine + L-Proline  (cytosol)
   Genes: WP_066544716.1 or WP_066548271.1

13. Argininosuccinate synthase (ARGSS), EC 6.3.4.5
   L-Aspartate + ATP + L-Citrulline -> AMP + N(omega)-(L-Arginino)succinate + H+ + Diphosphate  (cytosol)
   Genes: WP_066547882.1

14. Argininosuccinate lyase (ARGSL), EC 4.3.2.1
   N(omega)-(L-Arginino)succinate <-> L-Arginine + Fumarate  (cytosol)
   Genes: WP_066547876.1

15. Arginine decarboxylase (ARGDC), EC 4.1.1.19
   L-Arginine + H+ -> Agmatine + CO2  (cytosol)
   Genes: WP_066543146.1

16. Agmatinase (AGMT), EC 3.5.3.11
   Agmatine + H2O -> Putrescine + Urea  (cytosol)
   Genes: WP_066547068.1

17. Putrescine Transaminase (PTRCTA), EC 2.6.1.82
   2-Oxoglutarate + Putrescine -> 4-Aminobutanal + L-Glutamate  (cytosol)

18. Aminobutyraldehyde dehydrogenase (ABUTD), EC 1.2.1.3
   4-Aminobutanal + H2O + Nicotinamide adenine dinucleotide -> 4-Aminobutanoate + 2 H+ + Nicotinamide adenine dinucleotide - reduced  (cytosol)
   Genes: WP_066545201.1 or WP_066546225.1

19. 4-aminobutyrate transaminase (ABTA), EC 2.6.1.19
   4-Aminobutanoate + 2-Oxoglutarate -> L-Glutamate + Succinic semialdehyde  (cytosol)

20. Succinate-semialdehyde dehydrogenase (NAD) (SSALx), EC 1.2.1.24
   H2O + Nicotinamide adenine dinucleotide + Succinic semialdehyde -> 2 H+ + Nicotinamide adenine dinucleotide - reduced + Succinate  (cytosol)
   Genes: WP_066542833.1

21. Succinate-semialdehyde dehydrogenase (NADP) (SSALy), EC 1.2.1.79
   H2O + Nicotinamide adenine dinucleotide phosphate + Succinic semialdehyde -> 2 H+ + Nicotinamide adenine dinucleotide phosphate - reduced + Succinate  (cytosol)
   Genes: WP_066542833.1

22. Carbamoyl-phosphate synthase (glutamine-hydrolysing) (CBPS), EC 6.3.5.5
   2 ATP + L-Glutamine + H2O + Bicarbonate -> 2 ADP + Carbamoyl phosphate + L-Glutamate + 2 H+ + Phosphate  (cytosol)
   Genes: WP_066543265.1 and WP_066543267.1

23. Ornithine transaminase (ORNTA), EC 2.6.1.13
   2-Oxoglutarate + Ornithine -> L-Glutamate + L-Glutamate 5-semialdehyde  (cytosol)
   Genes: WP_066546812.1

Genes: WP_066545201.1, WP_066546225.1, WP_066542113.1, WP_083998128.1, WP_066542114.1, WP_066547068.1, WP_066542111.1, WP_066544716.1, WP_066548271.1, WP_066543146.1, WP_066547876.1, WP_066547882.1, WP_066543265.1, WP_066543267.1, WP_066548247.1, WP_066548246.1, WP_066546812.1, WP_066546647.1, WP_066542215.1, WP_066547896.1, WP_066546644.1, WP_066542833.1